Pathway: Bacterial invasion of epithelial cells - Alexandromys fortis (reed vole)
KEGG pathway mfot05100
Organism: Alexandromys fortis (reed vole) (Eukaryotes > Animals > Mammals > Rodents)
The steps and any description are KEGG's general ones. This genome's genes are matched to them by orthology.
Class: Human Diseases > Infectious disease: bacterial

Interactions and regulation (reference wiring, genes placed by orthology)
Cdh1 activates Ctnnb1.
Ctnnb1 is linked to Ctnna1/Ctnna3/Ctnna2 and Arhgap10 (relation type not given).
Arhgap10 activates Actg1/Actb/126505916 [ACTB_G1].
Cbl ubiquitinates Met.
Met phosphorylates Gab1.
Gab1 activates Pik3r2 group (Pik3r2, Pik3r3, Pik3r1, Pik3ca, Pik3cb, Pik3cd) and Crkl/Crk.
Pik3r2 group activates Cdc42.
Cdc42 activates Wasl.
Wasl activates Actr3b group (Actr3b, Actr3, Arpc5l, Arpc5, Arpc4, Arpc3, Arpc1b, Arpc1a, Arpc2, 126495976 [ACTR2], 126488562 [ARPC5], 126507986 [ARPC3], 126496113 [ARPC1A_B], 126503629 [ARPC1A_B]).
Actr3b group activates Actg1/Actb/126505916 [ACTB_G1].
Crkl/Crk activates Dock1.
Dock1 activates Rac1.
Rac1 activates Wasf1/Wasf2.
Wasf1/Wasf2 activates Actr3b group.
Src activates Cttn/Hcls1 and Ptk2.
Cttn/Hcls1 activates Dnm1/Dnm3/Dnm2.
Ptk2 activates Bcar1.
Bcar1 phosphorylates Pxn.
Pxn activates Actg1/Actb/126505916 [ACTB_G1].
Fn1 activates Itga5/Itgb1.
Itga5/Itgb1 activates Ilk.
Ilk phosphorylates Pxn.
Arhgef26 activates Rhog.
Rhog activates Elmo1/Elmo2/Elmo3.
Elmo1/Elmo2/Elmo3 activates Dock1.
Rhoa group (Rhoa, 126500660 [RHOA], 126508779 [RHOA], 126513781 [RHOA]) activates Actg1/Actb/126505916 [ACTB_G1].
Vcl activates Actg1/Actb/126505916 [ACTB_G1].

Genes
Pik3ca (126499173): phosphatidylinositol 4,5-bisphosphate 3-kinase catalytic subunit alpha isoform [K00922; EC 2.7.1.153]
Pik3cb (126499912): phosphatidylinositol 4,5-bisphosphate 3-kinase catalytic subunit beta isoform isoform X1 [K00922; EC 2.7.1.153]
Pik3cd (126508229): phosphatidylinositol 4,5-bisphosphate 3-kinase catalytic subunit delta isoform isoform X1 [K00922; EC 2.7.1.153]
Dnm1 (126509470): dynamin-1 isoform X1 [K01528; EC 3.6.5.5]
Dnm3 (126511308): dynamin-3 isoform X1 [K01528; EC 3.6.5.5]
Ctnnb1 (126501053): catenin beta-1 [K02105]
Pik3r2 (126491758): phosphatidylinositol 3-kinase regulatory subunit beta [K02649]
Pik3r3 (126494148): phosphatidylinositol 3-kinase regulatory subunit gamma [K02649]
Pik3r1 (126512534): phosphatidylinositol 3-kinase regulatory subunit alpha isoform X1 [K02649]
Rac1 (126489822): ras-related C3 botulinum toxin substrate 1 isoform X1 [K04392]
Cdc42 (126508149): cell division control protein 42 homolog isoform X1 [K04393]
Crkl (126488990): C-crk adapter molecule crk [K04438]
Crk (126492419): C-crk adapter molecule crk [K04438]
Rhoa (126499773): transforming protein RhoA [K04513]
126500660: transforming protein RhoA isoform X1 [K04513]
126508779: transforming protein RhoA-like [K04513]
126513781: transforming protein RhoA-like isoform X1 [K04513]
Clta (126509928): clathrin light chain A [K04644]
Cltb (126502634): clathrin light chain B isoform X1 [K04645]
Cltc (126486973): clathrin heavy chain 1 isoform X1 [K04646]
Cbl (126487354): E3 ubiquitin-protein ligase CBL [K04707; EC 2.3.2.27]
Met (126503908): hepatocyte growth factor receptor [K05099; EC 2.7.10.1]
Cdh1 (126502689): cadherin 1, type 1, E-cadherin [K05689]
Ctnna1 (126497142): catenin alpha-1 [K05691]
Ctnna3 (126500835): catenin alpha-3 [K05691]
Ctnna2 (126513567): catenin alpha-2 [K05691]
Actg1 (126500538): actin, cytoplasmic 2 [K05692]
126505916: LOW QUALITY PROTEIN: actin-like [K05692]
Actb (126514350): actin, cytoplasmic 1 [K05692]
Vcl (126491405): vinculin isoform X1 [K05700]
Src (126507045): proto-oncogene tyrosine-protein kinase Src [K05704; EC 2.7.10.2]
Fn1 (126508782): fibronectin [K05717]
Itgb1 (126488541): integrin beta-1 [K05719]
Ptk2 (126503359): focal adhesion kinase 1 isoform X1 [K05725; EC 2.7.10.2]
Bcar1 (126502806): breast cancer anti-estrogen resistance protein 1 isoform X1 [K05726]
Wasf2 (126506654): actin-binding protein WASF2 [K05748]
Wasf1 (126487635): actin-binding protein WASF1 isoform X1 [K05753]
126488562: actin-related protein 2/3 complex subunit 5-like [K05754]
Arpc5l (126490149): actin-related protein 2/3 complex subunit 5-like protein [K05754]
Arpc5 (126497376): actin-related protein 2/3 complex subunit 5 [K05754]
Arpc4 (126505461): actin-related protein 2/3 complex subunit 4 isoform X1 [K05755]
126507986: actin-related protein 2/3 complex subunit 3-like [K05756]
Arpc3 (126511635): actin-related protein 2/3 complex subunit 3 [K05756]
Arpc1b (126489818): actin-related protein 2/3 complex subunit 1B isoform X1 [K05757]
Arpc1a (126489828): actin-related protein 2/3 complex subunit 1A [K05757]
126496113: actin-related protein 2/3 complex subunit 1B-like [K05757]
126503629: actin-related protein 2/3 complex subunit 1B-like [K05757]
Arpc2 (126492927): actin-related protein 2/3 complex subunit 2 isoform X1 [K05758]
Pxn (126511626): paxillin isoform X1 [K05760]
Cttn (126498381): src substrate cortactin isoform X1 [K06106]
Hcls1 (126505680): hematopoietic lineage cell-specific protein isoform X1 [K06106]
Ilk (126494103): integrin-linked protein kinase [K06272; EC 2.7.11.1]
Cav1 (126503968): caveolin-1 [K06278]
Shc1 (126516104): SHC-transforming protein 1 [K06279]
Itga5 (126491193): integrin alpha 5 [K06484]
Rhog (126488821): Ras homolog gene family, member G [K07863]
Gab1 (126513245): GRB2-associated-binding protein 1 [K09593]
Elmo1 (126501669): engulfment and cell motility protein 1 [K12366]
Cav2 (126503970): caveolin-2 isoform X1 [K12958]
Cav3 (126505543): caveolin-3 [K12959]
Dock1 (126498252): dedicator of cytokinesis protein 1 isoform X1 [K13708]
Mad2l2 (126508195): mitotic spindle assembly checkpoint protein MAD2B [K13728]
Arhgap10 (126489131): rho GTPase-activating protein 10 [K13736]
Septin1 (126515890): septin-1 [K13737]
Cd2ap (126486834): CD2-associated protein [K13738]
Arhgef26 (126504858): rho guanine nucleotide exchange factor 26 isoform X1 [K13744]
Septin12 (126497137): septin-12 isoform X1 [K16938]
Septin9 (126500319): septin-9 isoform X1 [K16938]
Septin3 (126515715): neuronal-specific septin-3 isoform X1 [K16938]
Septin6 (126488433): septin-6 isoform X1 [K16939]
Septin11 (126506614): septin-11 isoform X1 [K16939]
Septin8 (126510935): septin-8 isoform X1 [K16939]
Septin2 (126490801): septin-2 [K16942]
126495976: actin-related protein 2-like [K17260]
Shc2 (126489227): SHC-transforming protein 2 [K17447]
Shc3 (126502881): SHC-transforming protein 3 [K17448]
Shc4 (126496689): SHC-transforming protein 4 [K17449]
Actr3b (126489447): actin-related protein 3B isoform X1 [K18584]
Actr3 (126513210): actin-related protein 3 [K18584]
Elmo2 (126507031): engulfment and cell motility protein 2 [K18985]
Elmo3 (126502901): engulfment and cell motility protein 3 [K19241]
Dnm2 (126490532): dynamin-2 [K23484; EC 3.6.5.5]
Wasl (126503931): actin nucleation-promoting factor WASL [K23612]
